# N-Glycan biosynthesis - Phalacrocorax carbo (great cormorant)
KEGG pathway pcao00510
Organism: Phalacrocorax carbo (great cormorant) (Eukaryotes > Animals > Birds > other Neoaves)
The steps and any description are KEGG's general ones. This genome's genes are matched to them by orthology.
Class: Metabolism > Glycan biosynthesis and metabolism

N-glycan precursor biosynthesis (module M00055, partly present)
1) Dolichyl phosphate => N-Acetyl-D-glucosaminyldiphosphodolichol. UDP-N-acetyl-alpha-D-glucosamine + Dolichyl phosphate <=> UMP + N-Acetyl-D-glucosaminyldiphosphodolichol (R05969, EC 2.7.8.15). Catalysed by UDP-N-acetylglucosamine--dolichyl-phosphate N-acetylglucosaminephosphotransferase: DPAGT1 (104049131).
2) N-Acetyl-D-glucosaminyldiphosphodolichol => N,N'-Chitobiosyldiphosphodolichol. UDP-N-acetyl-D-glucosamine + N-Acetyl-D-glucosaminyldiphosphodolichol <=> UDP + N,N'-Chitobiosyldiphosphodolichol (R05970, EC 2.4.1.141). Catalysed by beta-1,4-N-acetylglucosaminyltransferase: ALG13 (104050654); beta-1,4-N-acetylglucosaminyltransferase: ALG14 (104051469).
3) N,N'-Chitobiosyldiphosphodolichol => (GlcNAc)2 (Man)1 (PP-Dol)1. GDP-D-mannose + N,N'-Chitobiosyldiphosphodolichol <=> GDP + G00003 (R05972, EC 2.4.1.142). Catalysed by beta-1,4-mannosyltransferase: ALG1 (104039750).
4) (GlcNAc)2 (Man)1 (PP-Dol)1 => (GlcNAc)2 (Man)2 (PP-Dol)1. GDP-D-mannose + G00003 <=> GDP + G00004 (R05973, EC 2.4.1.132). Catalysed by alpha-1,3/alpha-1,6-mannosyltransferase: ALG2 (104048612).
5) (GlcNAc)2 (Man)2 (PP-Dol)1 => (GlcNAc)2 (Man)3 (PP-Dol)1. GDP-D-mannose + G00004 <=> GDP + G00005 (R06238, EC 2.4.1.257). Catalysed by alpha-1,3/alpha-1,6-mannosyltransferase: ALG2.
6) (GlcNAc)2 (Man)3 (PP-Dol)1 => (GlcNAc)2 (Man)4 (PP-Dol)1. G00005 + GDP-D-mannose <=> G10526 + GDP (R06127, EC 2.4.1.131). Catalysed by alpha-1,2-mannosyltransferase: ALG11 (104040150).
7) (GlcNAc)2 (Man)4 (PP-Dol)1 => (GlcNAc)2 (Man)5 (PP-Dol)1. G10526 + GDP-D-mannose <=> G00006 + GDP (R06128, EC 2.4.1.131). Catalysed by alpha-1,2-mannosyltransferase: ALG11.
8) (GlcNAc)2 (Man)5 (PP-Dol)1 => (GlcNAc)2 (Man)6 (PP-Dol)1. Dolichyl phosphate D-mannose + G00006 <=> Dolichyl phosphate + G10595 (R06258, EC 2.4.1.258). Catalysed by alpha-1,3-mannosyltransferase: ALG3 (104046146).
9) (GlcNAc)2 (Man)6 (PP-Dol)1 => (GlcNAc)2 (Man)7 (PP-Dol)1. Dolichyl phosphate D-mannose + G10595 <=> Dolichyl phosphate + G10596 (R06259, EC 2.4.1.259). Catalysed by alpha-1,2-mannosyltransferase: ALG9 (104049415).
10) (GlcNAc)2 (Man)7 (PP-Dol)1 => (GlcNAc)2 (Man)8 (PP-Dol)1. Dolichyl phosphate D-mannose + G10596 <=> Dolichyl phosphate + G10597 (R06260, EC 2.4.1.260). Catalysed by alpha-1,6-mannosyltransferase: ALG12 (104040992).
11) (GlcNAc)2 (Man)8 (PP-Dol)1 => (GlcNAc)2 (Man)9 (PP-Dol)1. Dolichyl phosphate D-mannose + G10597 <=> Dolichyl phosphate + G00007 (R06261, EC 2.4.1.261). Catalysed by alpha-1,2-mannosyltransferase: ALG9.
12) From the substrate of step 1: Dolichyl phosphate => Dolichyl beta-D-glucosyl phosphate. UDP-glucose + Dolichyl phosphate <=> UDP + Dolichyl beta-D-glucosyl phosphate (R01005, EC 2.4.1.117). Catalysed by dolichyl-phosphate beta-glucosyltransferase: ALG5 (104041654).
13) Dolichyl beta-D-glucosyl phosphate + (GlcNAc)2 (Man)9 (PP-Dol)1 => (Glc)1 (GlcNAc)2 (Man)9 (PP-Dol)1. Dolichyl D-glucosyl phosphate + G00007 <=> Dolichyl phosphate + G10598 (R06262, EC 2.4.1.267). Catalysed by alpha-1,3-glucosyltransferase: ALG6 (104042318).
14) (Glc)1 (GlcNAc)2 (Man)9 (PP-Dol)1 => (Glc)2 (GlcNAc)2 (Man)9 (PP-Dol)1. Reaction R06263. No gene is listed for this step.
15) (Glc)2 (GlcNAc)2 (Man)9 (PP-Dol)1 => (Glc)3 (GlcNAc)2 (Man)9 (PP-Dol)1. Dolichyl D-glucosyl phosphate + G10599 <=> Dolichyl phosphate + G00008 (R06264, EC 2.4.1.256). Catalysed by alpha-1,2-glucosyltransferase: ALG10 (104041104).

N-glycan biosynthesis, complex type (module M00075, partly present)
1) (GlcNAc)3 (Man)5 (Asn)1 => (GlcNAc)3 (Man)3 (Asn)1. Reaction R05984. No gene is listed for this step.
2) (GlcNAc)3 (Man)3 (Asn)1 => (GlcNAc)4 (Man)3 (Asn)1. Reaction R05985. No gene is listed for this step.
3) (GlcNAc)4 (Man)3 (Asn)1 => (GlcNAc)5 (Man)3 (Asn)1. UDP-N-acetyl-D-glucosamine + G00015 <=> UDP + G00019 (R05986, EC 2.4.1.144). Catalysed by beta-1,4-mannosyl-glycoprotein beta-1,4-N-acetylglucosaminyltransferase: MGAT3 (104041702).
4) From the product of step 2: (GlcNAc)4 (Man)3 (Asn)1 => (GlcNAc)5 (Man)3 (Asn)1. UDP-N-acetyl-D-glucosamine + G00015 <=> UDP + G00020 (R05987, EC 2.4.1.145). Catalysed by alpha-1,3-mannosylglycoprotein beta-1,4-N-acetylglucosaminyltransferase A/B: MGAT4D (104040330), MGAT4B (104042913), MGAT4A (104043852).
5) (GlcNAc)5 (Man)3 (Asn)1 => (GlcNAc)6 (Man)3 (Asn)1. UDP-N-acetyl-D-glucosamine + G00020 <=> UDP + G00021 (R05991, EC 2.4.1.155). Catalysed by alpha-1,3(6)-mannosylglycoprotein beta-1,6-N-acetyl-glucosaminyltransferase: MGAT5 (104049496).
6) (GlcNAc)6 (Man)3 (Asn)1 => (GlcNAc)7 (Man)3 (Asn)1. UDP-N-acetyl-D-glucosamine + G00021 <=> UDP + G00022 (R05992, EC 2.4.1.201). Catalysed by alpha-1,3-mannosylglycoprotein beta-1,4-N-acetylglucosaminyltransferase C: 104046769, MGAT4C (104051777).
7) From the product of step 2: (GlcNAc)4 (Man)3 (Asn)1 => Core fucose. GDP-L-fucose + G00015 <=> GDP + Core fucose (R05988, EC 2.4.1.68). Catalysed by glycoprotein 6-alpha-L-fucosyltransferase: FUT8 (104052969).
8) Core fucose => (Gal)2 (GlcNAc)4 (LFuc)1 (Man)3 (Asn)1. 2 UDP-D-galactose + Core fucose <=> 2 UDP + G00017 (R05989, EC 2.4.1.38). Catalysed by beta-1,4-galactosyltransferase 1: B4GALT1 (104052520); beta-1,4-galactosyltransferase 2: B4GALT2 (104043976); beta-1,4-galactosyltransferase 3: B4GALT3 (104053138).
9) (Gal)2 (GlcNAc)4 (LFuc)1 (Man)3 (Asn)1 => DS 3. 2 CMP-N-acetylneuraminate + G00017 <=> 2 CMP + DS 3 (R05990, EC 2.4.3.1). Catalysed by beta-galactoside alpha-2,6-sialyltransferase (sialyltransferase 1): 104046615.

Further reactions
* (GlcNAc)2 (Man)9 (Asn)1 => (GlcNAc)2 (Man)8 (Asn)1. H2O + G00011 <=> D-Mannose + G10694 (R06722, EC 3.2.1.209). Catalysed by endoplasmic reticulum Man9GlcNAc2 1,2-alpha-mannosidase: MAN1B1 (104043329).
* (GlcNAc)2 (Man)8 (Asn)1 => (GlcNAc)2 (Man)5 (Asn)1. G10694 + 3 H2O <=> G00012 + 3 D-Mannose (R12479, EC 3.2.1.113). Catalysed by mannosyl-oligosaccharide alpha-1,2-mannosidase: MAN1C1 (104045619), MAN1A2 (104046560).
* (Glc)3 (GlcNAc)2 (Man)9 (PP-Dol)1 + Protein asparagine => Dolichyl diphosphate + (Glc)3 (GlcNAc)2 (Man)9 (Asn)1. Protein asparagine + G00008 <=> Dolichyl diphosphate + G00009 (R05976, EC 2.4.99.18). Catalysed by dolichyl-diphosphooligosaccharide---protein glycosyltransferase: STT3A (104039499), STT3B (104043426); dolichyl-diphosphooligosaccharide---protein glycosyltransferase subunit 1 (ribophorin I): RPN1 (104043764); dolichyl-diphosphooligosaccharide---protein glycosyltransferase subunit 2 (ribophorin II): RPN2 (104046273); dolichyl-diphosphooligosaccharide---protein glycosyltransferase subunit DDOST/WBP1: DDOST (104051230); dolichyl-diphosphooligosaccharide---protein glycosyltransferase subunit MAGT1/TUSC3: MAGT1 (104039942), TUSC3 (104052797); oligosaccharyltransferase complex subunit OSTC: OSTC (104045387); dolichyl-diphosphooligosaccharide--protein glycosyltransferase subunit KCP2: KRTCAP2 (104043611).
* Dolichol => Dolichyl phosphate. CTP + Dolichol <=> CDP + Dolichyl phosphate (R01018, EC 2.7.1.108). Catalysed by dolichol kinase: DOLK (104040513).
* GDP-mannose + Dolichyl phosphate => Dolichyl phosphate D-mannose. GDP-mannose + Dolichyl phosphate <=> GDP + Dolichyl phosphate D-mannose (R01009, EC 2.4.1.83). Catalysed by dolichol-phosphate mannosyltransferase: DPM1 (104046365); dolichol phosphate-mannose biosynthesis regulatory protein: DPM2 (104045468).
* Dolichyl diphosphate => Dolichyl phosphate. Dolichyl diphosphate + H2O <=> Dolichyl phosphate + Orthophosphate (R01004, EC 3.6.1.43). Catalysed by dolichyldiphosphatase: DOLPP1 (104043539).
* Polyprenol => ditrans,polycis-Polyprenal. Polyprenol + NAD+ <=> ditrans,polycis-Polyprenal + NADH + H+ (R13402, EC 1.1.1.441). Catalysed by polyprenol dehydrogenase [NAD(P)H]: DHRSX (104045857).
* Dolichal => Dolichol. Dolichol + NADP+ <=> Dolichal + NADPH + H+ (R13403, EC 1.1.1.441). Catalysed by polyprenol dehydrogenase [NAD(P)H]: DHRSX.

Interactions and regulation (reference wiring, genes placed by orthology)
* Key: -> activation, -| inhibition, => induced expression, =| repressed expression, --- binding, -+- dissociation, ..> indirect effect, -/- lost interaction, ... state change.
* MAN1B1 is linked to MAN1C1/MAN1A2 (relation type not given)

Other genes on the map
* ST6GAL2 (104041094): LOW QUALITY PROTEIN: beta-galactoside alpha-2,6-sialyltransferase 2 [K00779; EC 2.4.3.1]
